Menaquinone biosynthesis in Parageobacillus galactosidasius

Class: Quinol/quinone metabolism. Proteins placed by automatic annotation (unreviewed entries).

Sub-pathway: menaquinol from 1,4-dihydroxy-2-naphthoate
Step 1 of 2: 1,4-dihydroxy-2-naphthoate polyprenyltransferase (EC 2.5.1.74). Genes: menA (B9L23_16585, A0A226QLN7)
  an all-trans-polyprenyl diphosphate + 1,4-dihydroxy-2-naphthoate + H(+) = a 2-demethylmenaquinol + CO2 + diphosphate [RHEA:26478]
Step 2 of 2: demethylmenaquinone methyltransferase (EC 2.1.1.163). Genes: menG (B9L23_13415, A0A226QJZ3)
  a 2-demethylmenaquinol + S-adenosyl-L-methionine = a menaquinol + S-adenosyl-L-homocysteine + H(+) [RHEA:42640]

Not placed at a step:
Member: o-succinylbenzoate synthase (EC 4.2.1.113). Genes: menC (B9L23_04925, A0A226QRN1)
  (1R,6R)-6-hydroxy-2-succinyl-cyclohexa-2,4-diene-1-carboxylate = 2-succinylbenzoate + H2O [RHEA:10196]
Member: o-succinylbenzoate--CoA ligase (EC 6.2.1.26). Genes: menE (B9L23_16560, A0A226QJL7)
  2-succinylbenzoate + ATP + CoA = 2-succinylbenzoyl-CoA + AMP + diphosphate [RHEA:17009]
Member: isochorismate synthase (EC 5.4.4.2). Genes: menF (B9L23_16580, A0A226QM49)
  chorismate = isochorismate [RHEA:18985]
Member: 2-succinyl-5-enolpyruvyl-6-hydroxy-3-cyclohexene-1-carboxylic-acid synthase (EC 2.2.1.9). Genes: menD (B9L23_16575, A0A226QJM9)
  isochorismate + 2-oxoglutarate + H(+) = 5-enolpyruvoyl-6-hydroxy-2-succinyl-cyclohex-3-ene-1-carboxylate + CO2 [RHEA:25593]
Member: 2-succinyl-6-hydroxy-2,4-cyclohexadiene-1-carboxylate synthase (EC 4.2.99.20). Genes: menH (B9L23_16570, A0A226QK77)
  5-enolpyruvoyl-6-hydroxy-2-succinyl-cyclohex-3-ene-1-carboxylate = (1R,6R)-6-hydroxy-2-succinyl-cyclohexa-2,4-diene-1-carboxylate + pyruvate [RHEA:25597]
Member: 1,4-dihydroxy-2-naphthoyl-CoA synthase (EC 4.1.3.36). Genes: menB (B9L23_16565, A0A226QLA2)
  2-succinylbenzoyl-CoA + H(+) = 1,4-dihydroxy-2-naphthoyl-CoA + H2O [RHEA:26562]
